Proqueforti (Penicillium-GEMs): L-lysine biosynthesis IV
Organism: Penicillium roqueforti
7 reactions and 7 genes.
The model file names no subsystems; reactions are grouped by the subsystem or pathway that their identifiers have in BiGG, VMH, KEGG or MetaCyc, so a group may be only a fragment of its pathway.

reaction | equation | compartment | EC | gene rule | PMID
2-AMINOADIPATE-AMINOTRANSFERASE-RXN: no name ENZRXN-12878 | 2-oxoglutarate + L-2-aminoadipate <-> L-glutamate + 2-oxoadipate | CCO-CYTOSOL | - | LCP9604111_5888 [PROQFM164_S03g001465] | -
RXN3O-127: no name ENZRXN3O-368 | NADPH + (S)-2-amino-6-oxohexanoate + H+ + L-glutamate -> L-saccharopine + NADP+ + H2O | CCO-CYTOSOL | - | lys9 [PROQFM164_S05g000575] | -
1.5.1.7-RXN: no name ENZRXN3O-1235 | H2O + NAD+ + L-saccharopine -> 2-oxoglutarate + L-lysine + H+ + NADH | CCO-CYTOSOL | - | lys1 [PROQFM164_S03g000611] | -
HOMOCITRATE-SYNTHASE-RXN: no name ENZRXN-582 | H2O + 2-oxoglutarate + acetyl-CoA -> H+ + CoA + (2R)-homocitrate | CCO-CYTOSOL | - | hcsA [PROQFM164_S04g000287] | -
RXN3O-1983: no name ENZRXN3O-321 | (2R)-homocitrate -> H2O + cis-homoaconitate | CCO-CYTOSOL | - | LCP9604111_6940 [PROQFM164_S06g000334] | -
HOMOACONITATE-HYDRATASE-RXN: no name ENZRXN-15959 | cis-homoaconitate + H2O -> (1R,2S)-homoisocitrate | CCO-CYTOSOL | - | PROQFM164_S02g000506 | -
RXN-7970: no name ENZRXN-7009 | NAD+ + (1R,2S)-homoisocitrate -> NADH + CO2 + 2-oxoadipate | CCO-CYTOSOL | - | PROQFM164_S03g000163 | -

Genes: LCP9604111_5888, lys1, PROQFM164_S03g000163, hcsA, LCP9604111_6940, lys9, PROQFM164_S02g000506